Dimethylallyl diphosphate biosynthesis in Meridianimarinicoccus aquatilis

Class: Isoprenoid biosynthesis. Proteins placed by automatic annotation (unreviewed entries).

Sub-pathway: dimethylallyl diphosphate from (2E)-4-hydroxy-3-methylbutenyl diphosphate
Step 1 of 1: 4-hydroxy-3-methylbut-2-enyl diphosphate reductase (EC 1.17.7.4). Genes: ispH (E2L05_10395, A0A4R6ATG1)
  isopentenyl diphosphate + 2 oxidized [2Fe-2S]-[ferredoxin] + H2O = (2E)-4-hydroxy-3-methylbut-2-enyl diphosphate + 2 reduced [2Fe-2S]-[ferredoxin] + 2 H(+) [RHEA:24488]
  dimethylallyl diphosphate + 2 oxidized [2Fe-2S]-[ferredoxin] + H2O = (2E)-4-hydroxy-3-methylbut-2-enyl diphosphate + 2 reduced [2Fe-2S]-[ferredoxin] + 2 H(+) [RHEA:24825]

Sub-pathway: dimethylallyl diphosphate from isopentenyl diphosphate
Step 1 of 1: isopentenyl-diphosphate Delta-isomerase (EC 5.3.3.2). Genes: idi (E2L05_07510, A0A4R6AZH3)
  isopentenyl diphosphate = dimethylallyl diphosphate [RHEA:23284]
